MapMan bin: Cell cycle organisation > mitosis and meiosis > meiotic recombination > meiotic crossover > class II interference-insensitive crossover pathway > MUS81-dependent pathway
Species: Saccharum spontaneum
Database: MapMan bin assignment (PLAZA 5.0)
Identifier: 13.3.5.5.2.1
Parent bin: Cell cycle organisation > mitosis and meiosis > meiotic recombination > meiotic crossover > class II interference-insensitive crossover pathway
Child terms with annotated genes: Cell cycle organisation > mitosis and meiosis > meiotic recombination > meiotic crossover > class II interference-insensitive crossover pathway > MUS81-dependent pathway > MUS81-EME1 Holliday junction cleavage heterodimer (10)

Cell cycle organisation > mitosis and meiosis > meiotic recombination > meiotic crossover > class II interference-insensitive crossover pathway > MUS81-dependent pathway > MUS81-EME1 Holliday junction cleavage heterodimer (10):
Sspon.03G0026760-1B, Sspon.03G0026760-2C, Sspon.03G0026760-3D, Sspon.03G0026770-1B, Sspon.03G0026770-2C, Sspon.03G0026770-3D, Sspon.05G0002390-1A, Sspon.05G0002390-2B, Sspon.05G0002390-3C, Sspon.05G0002390-4D
